Redox homeostasis > glutathione-based redox regulation > glutathione S-transferase activities > class theta glutathione S-transferase
Zostera marina, MapMan bin assignment (PLAZA 5.0)

Identifier: 10.3.3.2
Parent bin: Redox homeostasis > glutathione-based redox regulation > glutathione S-transferase activities

Genes assigned to this bin (1):
- Zosma03g26900
